One subsystem of Mouse-GEM, a genome-scale metabolic model of Mus musculus, version 2.1.0: 46 reactions and 24 genes.

1. UDP-GlcNAc:betaGal beta-1,3-N-acetylglucosaminyltransferase (LacCer pool), EC 2.4.1.206
   LacCer pool + UDP-N-acetylglucosamine → H+ + lc3Cer + UDP  (cytosol)
   Genes: B3gnt5

2. N-acetyl-beta-D-glucosaminide beta-(1,3)-galactosyltransferase (lc3Cer), EC 2.4.1.86
   lc3Cer + UDP-galactose → H+ + lc4Cer + UDP  (cytosol)
   Genes: B3galt2 or B3galt1 or B3galt5

3. N-acetyllactosaminide alpha-2,3-sialyltransferase (CMP-N-acetylneuraminate), EC 2.4.3.6
   CMP-N-acetylneuraminate + lc4Cer → 3-isoLM1 + CMP  (cytosol)
   Genes: St3gal4 or St3gal3

4. type 1 galactoside alpha-(1,2)-fucosyltransferase (GDP-L-fucose), EC 2.4.1.69
   GDP-L-fucose + lc4Cer → GDP + H+ + IV2Fuc-Lc4Cer  (cytosol)
   Genes: Fut1 or Fut2

5. IV2Fuc-Lc4Cer to G00042 conversion, EC 2.4.1.40
   IV2Fuc-Lc4Cer + UDP-N-acetyl-D-galactosamine → H+ + type I A glycolipid + UDP  (cytosol)
   Genes: Abo

6. fucosylgalactoside 3-alpha-galactosyltransferase (IV2Fuc-Lc4Cer), EC 2.4.1.37
   IV2Fuc-Lc4Cer + UDP-galactose → H+ + type I B glycolipid + UDP  (cytosol)
   Genes: Abo

7. N-acetyllactosaminide 3-alpha-galactosyltransferase (lc4Cer), EC 2.4.1.87
   lc4Cer + UDP-galactose → G00038 + H+ + UDP  (cytosol)
   Genes: Gbgt1

8. Galactoside alpha-1,2-L-fucosyltransferase, EC 2.4.1.69
   G00038 + GDP-L-fucose → GDP + H+ + type I B glycolipid  (cytosol)
   Genes: Fut1 or Fut2

9. beta-1,4-galactosyltransferase (lc3Cer), EC 2.4.1.-
   lc3Cer + UDP-galactose → H+ + paragloboside + UDP  (cytosol)
   Genes: B4galt1 or B4galt2 or B4galt4 or B4galt3

10. ST3 beta-galactoside alpha-2,3-sialyltransferase (CMP-N-acetylneuraminate), EC 2.4.3.6
   CMP-N-acetylneuraminate + paragloboside → CMP + H+ + sialyl-3-paragloboside  (cytosol)
   Genes: St3gal6

11. ST8 alpha-N-acetyl-neuraminide alpha-2,8-sialyltransferase (CMP-N-acetylneuraminate), EC 2.4.3.8
   CMP-N-acetylneuraminate + sialyl-3-paragloboside → 3,8-LD1 + CMP + H+  (cytosol)
   Genes: St8sia1

12. 4-galactosyl-N-acetylglucosaminide 3-alpha-L-fucosyltransferase (GDP-L-fucose), EC 2.4.1.152, 2.4.1.-
   GDP-L-fucose + sialyl-3-paragloboside → GDP + H+ + IV3NeuAc,III3Fuc-nLc4Cer  (cytosol)
   Genes: Fut9 or Fut7 or Fut4

13. N-acetyllactosaminide 3-alpha-galactosyltransferase (paragloboside), EC 2.4.1.87
   paragloboside + UDP-galactose → H+ + nLc5Cer(G00051) + UDP  (cytosol)
   Genes: Gbgt1

14. type 1 galactoside alpha-(1,2)-fucosyltransferase (GDP-L-fucose), EC 2.4.1.69
   GDP-L-fucose + nLc5Cer(G00051) → GDP + H+ + type II B antigen  (cytosol)
   Genes: Fut1 or Fut2

15. type 1 galactoside alpha-(1,2)-fucosyltransferase (GDP-L-fucose), EC 2.4.1.69
   GDP-L-fucose + paragloboside → GDP + H+ + IV2Fuc-nLc4Cer  (cytosol)
   Genes: Fut1 or Fut2

16. fucosylgalactoside 3-alpha-galactosyltransferase (IV2Fuc-nLc4Cer), EC 2.4.1.37
   IV2Fuc-nLc4Cer + UDP-galactose → H+ + type II B antigen + UDP  (cytosol)
   Genes: Abo

17. 4-galactosyl-N-acetylglucosaminide 3-alpha-L-fucosyltransferase (GDP-L-fucose), EC 2.4.1.152, 2.4.1.-
   GDP-L-fucose + IV2Fuc-nLc4Cer → GDP + H+ + III3,IV2Fuc-nLc4Cer  (cytosol)
   Genes: Fut9 or Fut7 or Fut4

18. IV2Fuc-nLc4Cer to type II A antigen conversion, EC 2.4.1.40
   IV2Fuc-nLc4Cer + UDP-N-acetyl-D-galactosamine → H+ + type II A antigen + UDP  (cytosol)
   Genes: Abo

19. type II A antigen to G00057 conversion, EC 2.4.1.-
   type II A antigen + UDP-galactose → G00057 + H+ + UDP  (cytosol)

20. type 1 galactoside alpha-(1,2)-fucosyltransferase (G00057), EC 2.4.1.69
   G00057 + GDP-L-fucose → GDP + H+ + type III H glycolipid  (cytosol)
   Genes: Fut1 or Fut2

21. G00058 to G00059 conversion, EC 2.4.1.40
   type III H glycolipid + UDP-N-acetyl-D-galactosamine → H+ + type III A glycolipid + UDP  (cytosol)
   Genes: Abo

22. 4-galactosyl-N-acetylglucosaminide 3-alpha-L-fucosyltransferase (GDP-L-fucose), EC 2.4.1.152, 2.4.1.65, 2.4.1.-
   GDP-L-fucose + paragloboside → GDP + H+ + III3Fuc-nLc4Cer  (cytosol)
   Genes: Fut9 or Fut4

23. N-acetyllactosaminide beta-1,3-N-acetylglucosaminyltransferase (paragloboside), EC 2.4.1.149, 2.4.1.-
   paragloboside + UDP-N-acetylglucosamine → H+ + nLc5Cer + UDP  (cytosol)
   Genes: B3gnt2 or B3gnt4 or B3gnt3

24. beta-1,4-galactosyltransferase (nLc5Cer), EC 2.4.1.-
   nLc5Cer + UDP-galactose → H+ + nLc6Cer + UDP  (cytosol)
   Genes: B4galt1 or B4galt2 or B4galt4 or B4galt3

25. N-acetyllactosaminide beta-1,3-N-acetylglucosaminyltransferase (nLc6Cer), EC 2.4.1.149, 2.4.1.-
   nLc6Cer + UDP-N-acetylglucosamine → H+ + nLc7Cer + UDP  (cytosol)
   Genes: B3gnt2 or B4gat1 or B3gnt4 or B3gnt3

26. UDP-GlcNAc:betaGal beta-1,3-N-acetylglucosaminyltransferase (nLc7Cer), EC 2.4.1.-
   nLc7Cer + UDP-galactose → H+ + nLc8Cer + UDP  (cytosol)
   Genes: B3gnt3

27. 4-galactosyl-N-acetylglucosaminide 3-alpha-L-fucosyltransferase (GDP-L-fucose), EC 2.4.1.152, 2.4.1.65, 2.4.1.-
   GDP-L-fucose + nLc8Cer → G00084 + GDP + H+  (cytosol)
   Genes: Fut9 or Fut4

28. 4-galactosyl-N-acetylglucosaminide 3-alpha-L-fucosyltransferase (G00084), EC 2.4.1.152, 2.4.1.65, 2.4.1.-
   G00084 + GDP-L-fucose → G00085 + GDP + H+  (cytosol)
   Genes: Fut9 or Fut4

29. 4-galactosyl-N-acetylglucosaminide 3-alpha-L-fucosyltransferase (G00085), EC 2.4.1.152, 2.4.1.65, 2.4.1.-
   G00085 + GDP-L-fucose → G00086 + GDP + H+  (cytosol)
   Genes: Fut9 or Fut4

30. 4-galactosyl-N-acetylglucosaminide 3-alpha-L-fucosyltransferase (GDP-L-fucose), EC 2.4.1.152, 2.4.1.65, 2.4.1.-
   GDP-L-fucose + nLc6Cer → GDP + H+ + V3Fuc-nLc6Cer  (cytosol)
   Genes: Fut9 or Fut4

31. 4-galactosyl-N-acetylglucosaminide 3-alpha-L-fucosyltransferase (GDP-L-fucose), EC 2.4.1.152, 2.4.1.65, 2.4.1.-
   GDP-L-fucose + V3Fuc-nLc6Cer → GDP + H+ + V3Fuc,III3Fuc-nLc6Cer  (cytosol)
   Genes: Fut9 or Fut4

32. type 1 galactoside alpha-(1,2)-fucosyltransferase (GDP-L-fucose), EC 2.4.1.69
   GDP-L-fucose + nLc6Cer → GDP + H+ + VI2Fuc-nLc6  (cytosol)
   Genes: Fut1 or Fut2

33. 4-galactosyl-N-acetylglucosaminide 3-alpha-L-fucosyltransferase (GDP-L-fucose), EC 2.4.1.152, 2.4.1.65, 2.4.1.-
   GDP-L-fucose + VI2Fuc-nLc6 → G00081 + GDP + H+  (cytosol)
   Genes: Fut9 or Fut4

34. 4-galactosyl-N-acetylglucosaminide 3-alpha-L-fucosyltransferase (G00081), EC 2.4.1.152, 2.4.1.65, 2.4.1.-
   G00081 + GDP-L-fucose → G00082 + GDP + H+  (cytosol)
   Genes: Fut9 or Fut4

35. fucosylgalactoside 3-alpha-galactosyltransferase (UDP-galactose), EC 2.4.1.37
   UDP-galactose + VI2Fuc-nLc6 → G00083 + H+ + UDP  (cytosol)
   Genes: Abo

36. UDP-N-acetyl-D-galactosamine to G00072 conversion, EC 2.4.1.40
   UDP-N-acetyl-D-galactosamine + VI2Fuc-nLc6 → G00072 + H+ + UDP  (cytosol)
   Genes: Abo

37. G00072 to G00073 conversion, EC 2.4.1.-
   G00072 + UDP-galactose → G00073 + H+ + UDP  (cytosol)

38. type 1 galactoside alpha-(1,2)-fucosyltransferase (G00073), EC 2.4.1.69
   G00073 + GDP-L-fucose → G00074 + GDP + H+  (cytosol)
   Genes: Fut1 or Fut2

39. G00074 to type IIIAb conversion, EC 2.4.1.40
   G00074 + UDP-N-acetyl-D-galactosamine → H+ + type IIIAb + UDP  (cytosol)
   Genes: Abo

40. glucosaminyl (N-acetyl) transferase 2 (I blood group) (nLc6Cer), EC 2.4.1.150
   nLc6Cer + UDP-N-acetylglucosamine → G00077 + H+ + UDP  (cytosol)
   Genes: Gcnt2

41. G00077 to iso-nLc8Cer conversion, EC 2.4.1.-
   G00077 + UDP-galactose → H+ + iso-nLc8Cer + UDP  (cytosol)

42. type 1 galactoside alpha-(1,2)-fucosyltransferase (GDP-L-fucose), EC 2.4.1.69
   GDP-L-fucose + iso-nLc8Cer → GDP + H+ + monofucosyllactoisooctaosylceramide  (cytosol)
   Genes: Fut1 or Fut2

43. type 1 galactoside alpha-(1,2)-fucosyltransferase (GDP-L-fucose), EC 2.4.1.69
   GDP-L-fucose + monofucosyllactoisooctaosylceramide → G00079 + GDP + H+  (cytosol)
   Genes: Fut1 or Fut2

44. ST3 beta-galactoside alpha-2,3-sialyltransferase (CMP-N-acetylneuraminate), EC 2.4.3.6
   CMP-N-acetylneuraminate + nLc6Cer → CMP + H+ + VI3NeuAc-nLc6Cer  (cytosol)
   Genes: St3gal6

45. 4-galactosyl-N-acetylglucosaminide 3-alpha-L-fucosyltransferase (GDP-L-fucose), EC 2.4.1.152, 2.4.1.65, 2.4.1.-
   GDP-L-fucose + nLc6Cer → GDP + H+ + III3Fuc-nLc6Cer  (cytosol)
   Genes: Fut9 or Fut4

46. UDP-alpha-D-galactose:sphingosine 1-beta-galactosyltransferase, EC 2.4.1.23
   sphingosine + UDP-galactose ⇌ H+ + psychosine + UDP  (cytosol)

Subsystem: Glycosphingolipid biosynthesis-lacto and neolacto series